Organism: Desulforamulus profundi. Proteins placed by automatic annotation (unreviewed entries).

Member: acyl phosphate:glycerol-3-phosphate acyltransferase (EC 2.3.1.275). Genes: plsY (P378_15970, A0A2C6M5B8)
  an acyl phosphate + sn-glycerol 3-phosphate = a 1-acyl-sn-glycero-3-phosphate + phosphate [RHEA:34075]
Member: phosphate acyltransferase (EC 2.3.1.274). Genes: plsX (P378_18495, A0A2C6MBX5)
  a fatty acyl-[ACP] + phosphate = an acyl phosphate + holo-[ACP] [RHEA:42292]

Pathway: phospholipid metabolism (lipid metabolism) in Desulforamulus profundi.
